Pathway: Glutathione metabolism - Mycolicibacter virginiensis
KEGG pathway mvm00480
Organism: Mycolicibacter virginiensis (Prokaryotes > Bacteria > Actinomycetota > Mycolicibacter)
Genes are placed on KEGG's reference pathway by orthology. The organism may not use every step.
Class: Metabolism > Metabolism of other amino acids

## Reactions
- L-Glutamate => gamma-L-Glutamyl-L-cysteine. ATP + L-Glutamate + L-Cysteine <=> ADP + Orthophosphate + gamma-L-Glutamyl-L-cysteine (R00894, EC 6.3.2.2). Catalysed by glutamate---cysteine ligase: egtA (MJO54_21655); glutamate---cysteine ligase / carboxylate-amine ligase: MJO54_02135.
- 5-Oxoproline => L-Glutamate. ATP + 5-Oxoproline + 2 H2O <=> ADP + Orthophosphate + L-Glutamate (R00251, EC 3.5.2.9). Catalysed by 5-oxoprolinase (ATP-hydrolysing): MJO54_01265.
- Glutathione => Glutathione disulfide. Hydrogen peroxide + 2 Glutathione <=> Glutathione disulfide + 2 H2O (R00274, EC 1.11.1.9). Catalysed by glutathione peroxidase: MJO54_20125.
- Cys-Gly => Glycine + L-Cysteine. Cys-Gly + H2O <=> L-Cysteine + Glycine (R00899, EC 3.4.11.1, 3.4.11.2). Catalysed by leucyl aminopeptidase: MJO54_09495; aminopeptidase N: pepN (MJO54_07920).
- R-S-Cysteinylglycine => S-Substituted L-cysteine + Glycine. R-S-Cysteinylglycine + H2O <=> S-Substituted L-cysteine + Glycine (R04951, EC 3.4.11.1, 3.4.11.2). Catalysed by leucyl aminopeptidase: MJO54_09495; aminopeptidase N: pepN.
- NADP+ => NADPH. Isocitrate + NADP+ <=> 2-Oxoglutarate + CO2 + NADPH + H+ (R00267, EC 1.1.1.42). Catalysed by isocitrate dehydrogenase: MJO54_18080.
- NADP+ => NADPH. 6-Phospho-D-gluconate + NADP+ <=> D-Ribulose 5-phosphate + CO2 + NADPH + H+ (R01528, EC 1.1.1.44). Catalysed by 6-phosphogluconate dehydrogenase: gndA (MJO54_11115), gnd (MJO54_11315).
- NADP+ => NADPH. beta-D-Glucose 6-phosphate + NADP+ <=> D-Glucono-1,5-lactone 6-phosphate + NADPH + H+ (R02736, EC 1.1.1.363, 1.1.1.49). Catalysed by glucose-6-phosphate 1-dehydrogenase: zwf (MJO54_12680).
